Organism: Streptomyces bingchenggensis BCW-1. Proteins placed by automatic annotation (unreviewed entries).

Other members. Genes: SBI_05999 (D7CHR9)

Pathway: acetoin degradation (ketone degradation) in Streptomyces bingchenggensis BCW-1.
